Transport, Outer Membrane Porin in Bartonella schoenbuchensis R1
Subsystem of EMBL GEMs Bartonella schoenbuchensis R1, a genome-scale metabolic model of Bartonella schoenbuchensis R1. It holds 51 reactions and 1 gene.
The model file names no subsystems; reactions are grouped by the subsystem or pathway that their identifiers have in BiGG, VMH, KEGG or MetaCyc, so a group may be only a fragment of its pathway.

- L-alanine-D-glutamate-meso-2,6-diaminoheptanedioate [extracellular space] <=> L-alanine-D-glutamate-meso-2,6-diaminoheptanedioate [periplasm]. LalaDgluMdap (tripeptide) transport via diffusion (extracellular to periplasm), no gene assigned.
- Acetate [extracellular space] <=> Acetate [periplasm]. Acetate transport via diffusion (extracellular to periplasm), encoded by WP_078690181.1.
- L-Alanine [extracellular space] <=> L-Alanine [periplasm]. L-alanine transport via diffusion (extracellular to periplasm), no gene assigned.
- N-Acetyl-D-glucosamine(anhydrous)N-Acetylmuramic acid [extracellular space] <=> N-Acetyl-D-glucosamine(anhydrous)N-Acetylmuramic acid [periplasm]. GlcNAc-anhMurNAc transport via diffusion (extracellular to periplasm), no gene assigned.
- L-Asparagine [extracellular space] <=> L-Asparagine [periplasm]. L-asparagine transport via diffusion (extracellular to periplasm), no gene assigned.
- Beta-Alanine [extracellular space] <=> Beta-Alanine [periplasm]. Beta-alanine transport via diffusion (extracellular to periplasm), no gene assigned.
- Butyrate (n-C4:0) [extracellular space] <=> Butyrate (n-C4:0) [periplasm]. Butyrate transport via diffusion (extracellular to periplasm), encoded by WP_078690181.1.
- Calcium [extracellular space] <=> Calcium [periplasm]. Calcium (Ca+2) transport via diffusion (extracellular to periplasm) (EC 3.6.3.8), encoded by WP_078690181.1.
- Chloride [extracellular space] <=> Chloride [periplasm]. Chloride (Cl-1) transport via diffusion (extracellular to periplasm), encoded by WP_078690181.1.
- CO2 [extracellular space] <=> CO2 [periplasm]. CO2 transport via diffusion (extracellular to periplasm), encoded by WP_078690181.1.
- Co2+ [extracellular space] <=> Co2+ [periplasm]. Cobalt (Co+2) transport via diffusion (extracellular to periplasm), encoded by WP_078690181.1.
- Cu2+ [extracellular space] <=> Cu2+ [periplasm]. Copper (Cu+2) transport via diffusion (extracellular to periplasm), encoded by WP_078690181.1.
- D-Serine [extracellular space] <=> D-Serine [periplasm]. D-serine transport via diffusion (extracellular to periplasm), no gene assigned.
- Ethanol [extracellular space] <=> Ethanol [periplasm]. Ethanol transport via diffusion (extracellular to periplasm), encoded by WP_078690181.1.
- Fe2+ [extracellular space] <=> Fe2+ [periplasm]. Iron (II) transport via diffusion (extracellular to periplasm), encoded by WP_078690181.1.
- Fe3+ [extracellular space] <=> Fe3+ [periplasm]. Iron (III) transport via diffusion (extracellular to periplasm), encoded by WP_078690181.1.
- Formate [extracellular space] <=> Formate [periplasm]. Formate transport via diffusion (extracellular to periplasm), encoded by WP_078690181.1.
- D-Glucuronate [extracellular space] <=> D-Glucuronate [periplasm]. D-glucuronat transport via diffusion (extracellular to periplasm), encoded by WP_078690181.1.
- L-Glutamine [extracellular space] <=> L-Glutamine [periplasm]. L-glutamine transport via diffusion (extracellular to periplasm), no gene assigned.
- Glycerol [extracellular space] <=> Glycerol [periplasm]. Glycerol transport via diffusion (extracellular to periplasm), encoded by WP_078690181.1.
- Glycine [extracellular space] <=> Glycine [periplasm]. Glycine transport via diffusion (extracellular to periplasm), no gene assigned.
- H2O [extracellular space] <=> H2O [periplasm]. H2O transport via diffusion (extracellular to periplasm), encoded by WP_078690181.1 (can also be spontaneous).
- H2 [extracellular space] <=> H2 [periplasm]. Hydrogen transport via diffusion (extracellular to periplasm), encoded by WP_078690181.1.
- L-Histidine [extracellular space] <=> L-Histidine [periplasm]. L-histidine transport via diffusion (extracellular to periplasm), no gene assigned.
- H+ [extracellular space] <=> H+ [periplasm]. Proton transport via diffusion (extracellular to periplasm), encoded by WP_078690181.1.
- Hypoxanthine [extracellular space] <=> Hypoxanthine [periplasm]. Hypoxanthine transport via diffusion (extracellular to periplasm), encoded by WP_078690181.1.
- L-Isoleucine [extracellular space] <=> L-Isoleucine [periplasm]. L-isoleucine transport via diffusion (extracellular to periplasm), encoded by WP_078690181.1.
- Potassium [extracellular space] <=> Potassium [periplasm]. Potassium transport via diffusion (extracellular to periplasm), encoded by WP_078690181.1.
- L-Leucine [extracellular space] <=> L-Leucine [periplasm]. L-leucine transport via diffusion (extracellular to periplasm), encoded by WP_078690181.1.
- L-Lysine [extracellular space] <=> L-Lysine [periplasm]. L-lysine transport via diffusion (extracellular to periplasm), encoded by WP_078690181.1.
- Methanol [extracellular space] <=> Methanol [periplasm]. Methanol transport via diffusion (extracellular to periplasm), encoded by WP_078690181.1.
- Magnesium [extracellular space] <=> Magnesium [periplasm]. Magnesium (Mg+2) transport via diffusion (extracellular to periplasm), encoded by WP_078690181.1.
- Mn2+ [extracellular space] <=> Mn2+ [periplasm]. Manganese (Mn+2) transport via diffusion (extracellular to periplasm), encoded by WP_078690181.1.
- Sodium [extracellular space] <=> Sodium [periplasm]. Sodium transport via diffusion (extracellular to periplasm), encoded by WP_078690181.1.
- Ammonium [extracellular space] <=> Ammonium [periplasm]. Ammonia transport via diffusion (extracellular to periplasm), encoded by WP_078690181.1 (can also be spontaneous).
- Nickel [extracellular space] <=> Nickel [periplasm]. Nickel transport via diffusion (extracellular to periplasm), encoded by WP_078690181.1.
- Nitrite [extracellular space] <=> Nitrite [periplasm]. Nitrite transport via diffusion (extracellular to periplasm), encoded by WP_078690181.1.
- Nitrate [extracellular space] <=> Nitrate [periplasm]. Nitrate transport via diffusion (extracellular to periplasm), encoded by WP_078690181.1.
- L-Phenylalanine [extracellular space] <=> L-Phenylalanine [periplasm]. L-phenylalanine transport via diffusion (extracellular to periplasm), no gene assigned.
- Phosphate [extracellular space] <=> Phosphate [periplasm]. Phosphate transport via diffusion (extracellular to periplasm), encoded by WP_078690181.1.
- Propionate (n-C3:0) [extracellular space] <=> Propionate (n-C3:0) [periplasm]. Propionate transport via diffusion, encoded by WP_078690181.1.
- L-Prolinylglycine [extracellular space] <=> L-Prolinylglycine [periplasm]. L-Prolinylglycine transport via diffusion (extracellular to periplasm), no gene assigned.
- L-Proline [extracellular space] <=> L-Proline [periplasm]. L-proline transport via diffusion (extracellular to periplasm), no gene assigned.
- Putrescine [extracellular space] <=> Putrescine [periplasm]. Putrescine transport via diffusion (extracellular to periplasm), no gene assigned.
- Pyruvate [extracellular space] <=> Pyruvate [periplasm]. Pyruvate transport via diffusion (extracellular to periplasm), encoded by WP_078690181.1.
- Shikimate [extracellular space] <=> Shikimate [periplasm]. Shikimate transport via diffusion (extracellular to periplasm), no gene assigned.
- Sulfate [extracellular space] <=> Sulfate [periplasm]. Sulfate transport via diffusion (extracellular to periplasm), encoded by WP_078690181.1.
- L-Tryptophan [extracellular space] <=> L-Tryptophan [periplasm]. L-tryptophan transport via diffusion (extracellular to periplasm), no gene assigned.
- L-Tyrosine [extracellular space] <=> L-Tyrosine [periplasm]. L-tyrosine transport via diffusion (extracellular to periplasm), no gene assigned.
- L-Valine [extracellular space] <=> L-Valine [periplasm]. L-valine transport via diffusion (extracellular to periplasm), encoded by WP_078690181.1.
- Zinc [extracellular space] <=> Zinc [periplasm]. Zinc (Zn+2) transport via diffusion (extracellular to periplasm), encoded by WP_078690181.1.